Organism: Bifidobacterium choloepi. Proteins placed by automatic annotation (unreviewed entries).

Sub-pathway: UDP-alpha-D-glucuronate from UDP-alpha-D-glucose
Step 1 of 1: UDP-glucose 6-dehydrogenase (EC 1.1.1.22). Genes: F6S87_07015 (A0A6I5NGC1)
  UDP-alpha-D-glucose + 2 NAD(+) + H2O = UDP-alpha-D-glucuronate + 2 NADH + 3 H(+) [RHEA:23596]

Pathway: UDP-alpha-D-glucuronate biosynthesis (nucleotide-sugar biosynthesis) in Bifidobacterium choloepi.
